Organism: Dolichospermum compactum NIES-806. Proteins placed by automatic annotation (unreviewed entries).

Member: pyruvate, water dikinase (EC 2.7.9.2). Genes: NIES806_19190 (A0A1Z4V347), NIES806_24200 (A0A1Z4V4A5)
  pyruvate + ATP + H2O = phosphoenolpyruvate + AMP + phosphate + 2 H(+) [RHEA:11364]
Member: glucose-6-phosphate isomerase (EC 5.3.1.9). Genes: pgi (NIES806_10420, A0A1Z4V018)
  alpha-D-glucose 6-phosphate = beta-D-fructose 6-phosphate [RHEA:11816]
Member: triose-phosphate isomerase (EC 5.3.1.1). Genes: tpiA (NIES806_34510, A0A1Z4V6N9)
  D-glyceraldehyde 3-phosphate = dihydroxyacetone phosphate [RHEA:18585]

Pathway: gluconeogenesis (carbohydrate biosynthesis) in Dolichospermum compactum NIES-806.
